A KEGG organism pathway
Organism: Sporisorium graminicola (Eukaryotes > Fungi > Basidiomycetes > Ustilaginomycetes)
Projected from a reference pathway through KEGG orthologs, so not all of it need apply to this organism.

Reaction sequence 1
1) Pimeloyl-[acyl-carrier protein] => 8-Amino-7-oxononanoate. Pimeloyl-[acyl-carrier protein] + L-Alanine <=> 8-Amino-7-oxononanoate + Acyl-carrier protein + CO2 (R10124, EC 2.3.1.47). Catalysed by 8-amino-7-oxononanoate synthase: EX895_006005.
2) New starting compound: Pimeloyl-CoA => 8-Amino-7-oxononanoate. Pimeloyl-CoA + L-Alanine <=> 8-Amino-7-oxononanoate + CoA + CO2 (R03210, EC 2.3.1.47). Catalysed by 8-amino-7-oxononanoate synthase: EX895_006005.
3) 8-Amino-7-oxononanoate => 7,8-Diaminononanoate. S-Adenosyl-L-methionine + 8-Amino-7-oxononanoate <=> S-Adenosyl-4-methylthio-2-oxobutanoate + 7,8-Diaminononanoate (R03231, EC 2.6.1.62). Catalysed by bifunctional dethiobiotin synthetase / spermidine---8-amino-7-oxononanoate transaminase: EX895_001765.
4) 7,8-Diaminononanoate => Dethiobiotin. ATP + 7,8-Diaminononanoate + CO2 <=> ADP + Orthophosphate + Dethiobiotin (R03182, EC 6.3.3.3). Catalysed by bifunctional dethiobiotin synthetase / spermidine---8-amino-7-oxononanoate transaminase: EX895_001765.
5) Dethiobiotin => Biotin. Dethiobiotin + Sulfur donor + 2 S-Adenosyl-L-methionine + 2 e- + 2 H+ <=> Biotin + 2 L-Methionine + 2 5'-Deoxyadenosine (R01078, EC 2.8.1.6). Catalysed by biotin synthase: EX895_000541.

Further reactions
3-Ketoglutaryl-[acp] methyl ester => 3-Hydroxyglutaryl-[acp] methyl ester. 3-Ketoglutaryl-[acp] methyl ester + NADPH + H+ <=> 3-Hydroxyglutaryl-[acp] methyl ester + NADP+ (R10116, EC 1.1.1.100). Catalysed by 3-oxoacyl-[acyl-carrier protein] reductase: EX895_003902.
3-Ketopimeloyl-[acp] methyl ester => 3-Hydroxypimeloyl-[acp] methyl ester. 3-Ketopimeloyl-[acp] methyl ester + NADPH + H+ <=> 3-Hydroxypimeloyl-[acp] methyl ester + NADP+ (R10120, EC 1.1.1.100). Catalysed by 3-oxoacyl-[acyl-carrier protein] reductase: EX895_003902.
8-Amino-7-(carboxyamino)nonanoate => Dethiobiotin. 8-Amino-7-(carboxyamino)nonanoate + ATP <=> Dethiobiotin + ADP + Orthophosphate (R12934, EC 6.3.3.3). Catalysed by bifunctional dethiobiotin synthetase / spermidine---8-amino-7-oxononanoate transaminase: EX895_001765.
8-Amino-7-oxononanoate => 7,8-Diaminononanoate. Spermidine + 8-Amino-7-oxononanoate <=> N-(3-Aminopropyl)-4-aminobutanal + 7,8-Diaminononanoate (R13517, EC 2.6.1.127). Catalysed by bifunctional dethiobiotin synthetase / spermidine---8-amino-7-oxononanoate transaminase: EX895_001765.
Biotin => Biotinyl-5'-AMP. ATP + Biotin <=> Diphosphate + Biotinyl-5'-AMP (R01074, EC 6.3.4.10, 6.3.4.11, 6.3.4.15, 6.3.4.9). Catalysed by biotin---protein ligase: EX895_001269.
Biotinyl-5'-AMP => Holo-[carboxylase]. Biotinyl-5'-AMP + Apo-[carboxylase] <=> AMP + Holo-[carboxylase] (R05145, EC 6.3.4.10, 6.3.4.11, 6.3.4.15, 6.3.4.9). Catalysed by biotin---protein ligase: EX895_001269.

Name of this pathway: Biotin metabolism - Sporisorium graminicola
KEGG pathway sgra00780
Class: Metabolism > Metabolism of cofactors and vitamins

Modules complete in this genome
Biotin biosynthesis, pimeloyl-ACP/CoA => biotin (M00123)
